Histidine metabolism in Nocardiopsis alba ATCC BAA 2165
Subsystem of EMBL GEMs Nocardiopsis alba ATCC BAA 2165, a genome-scale metabolic model of Nocardiopsis alba ATCC BAA 2165. It holds 17 reactions and 18 genes.
The model file names no subsystems; reactions are grouped by the subsystem or pathway that their identifiers have in BiGG, VMH, KEGG or MetaCyc, so a group may be only a fragment of its pathway.

- Allantoate + H2O <-> (-)-Ureidoglycolate + Urea in the cytosol. Allantoate amidinohydrolase  reversible (EC 3.5.3.4), encoded by WP_014909478.1 or WP_014909743.1.
- ATP + Alpha-D-Ribose 5-phosphate <-> AMP + H+ + 5-Phospho-alpha-D-ribose 1-diphosphate in the cytosol. Phosphoribosylpyrophosphate synthetase (EC 2.7.6.1), encoded by AC3XPO_RS03775.
- ATP + 5-Phospho-alpha-D-ribose 1-diphosphate -> Diphosphate + 1-(5-Phosphoribosyl)-ATP in the cytosol. ATP phosphoribosyltransferase (EC 2.4.2.17), encoded by hisG.
- H2O + 1-(5-Phosphoribosyl)-ATP -> H+ + Diphosphate + 1-(5-Phosphoribosyl)-AMP in the cytosol. Phosphoribosyl-ATP pyrophosphatase (EC 3.6.1.31), encoded by AC3XPO_RS00975.
- H2O + 1-(5-Phosphoribosyl)-AMP -> 1-(5-Phosphoribosyl)-5-[(5-phosphoribosylamino)methylideneamino]imidazole-4-carboxamide in the cytosol. Phosphoribosyl-AMP cyclohydrolase (EC 3.5.4.19), encoded by hisI.
- 1-(5-Phosphoribosyl)-5-[(5-phosphoribosylamino)methylideneamino]imidazole-4-carboxamide <-> 5-[(5-phospho-1-deoxyribulos-1-ylamino)methylideneamino]-1-(5-phosphoribosyl)imidazole-4-carboxamide in the cytosol. 1-(5-phosphoribosyl)-5-[(5-phosphoribosylamino)methylideneamino)imidazole-4-carboxamide isomerase (EC 5.3.1.16), encoded by priA.
- L-Glutamine + 5-[(5-phospho-1-deoxyribulos-1-ylamino)methylideneamino]-1-(5-phosphoribosyl)imidazole-4-carboxamide -> 5-Amino-1-(5-Phospho-D-ribosyl)imidazole-4-carboxamide + D-erythro-1-(Imidazol-4-yl)glycerol 3-phosphate + L-Glutamate + H+ in the cytosol. Imidazole-glycerol-3-phosphate synthase (EC 4.1.3.-), encoded by hisF.
- D-erythro-1-(Imidazol-4-yl)glycerol 3-phosphate -> H2O + 3-(Imidazol-4-yl)-2-oxopropyl phosphate in the cytosol. Imidazoleglycerol-phosphate dehydratase (EC 4.2.1.19), encoded by hisB.
- L-Glutamate + 3-(Imidazol-4-yl)-2-oxopropyl phosphate -> 2-Oxoglutarate + L-Histidinol phosphate in the cytosol. Histidinol-phosphate transaminase (EC 2.6.1.9), encoded by AC3XPO_RS17790 or WP_041561800.1.
- H2O + L-Histidinol phosphate -> L-Histidinol + Phosphate in the cytosol. Histidinol-phosphatase (EC 3.1.3.15), encoded by WP_041562061.1.
- H2O + L-Histidinol + 2 NAD+ -> 3 H+ + L-Histidine + 2 NADH in the cytosol. Histidinol dehydrogenase (EC 1.1.1.23), no gene assigned.
- L-Histidine -> Ammonium + Urocanate in the cytosol. Histidase r (EC 4.3.1.3), encoded by WP_014909389.1.
- H2O + Urocanate -> 4-Imidazolone-5-propanoate in the cytosol. Urocanase (EC 4.2.1.49), encoded by hutU.
- H2O + 4-Imidazolone-5-propanoate -> H+ + N-Formimidoyl-L-glutamate in the cytosol. Imidazolonepropionase (EC 3.5.2.7), encoded by AC3XPO_RS18960 or AC3XPO_RS20300.
- H+ + H2O + N-Formimidoyl-L-glutamate -> L-Glutamate + Formamide in the cytosol. Formimidoylglutamase (EC 3.5.3.8), encoded by WP_014912199.1.
- 2 H+ + H2O + N-Formimidoyl-L-glutamate -> Ammonia + N-Formyl-L-glutamate in the cytosol. FORGLUIH (EC 3.5.3.13), encoded by WP_014910789.1.
- H2O + N-Formyl-L-glutamate -> Formate + L-Glutamate + 2 H+ in the cytosol. N-Formyl-L-glutamate amidohydrolase (EC 3.5.1.68), no gene assigned.

Genes: WP_014909478.1, WP_014909743.1, hisG, WP_014912199.1, WP_014910789.1, WP_014909389.1, WP_041562061.1, AC3XPO_RS17790, WP_041561800.1, hisF, hisB, AC3XPO_RS18960, AC3XPO_RS20300, hisI, AC3XPO_RS00975, priA, AC3XPO_RS03775, hutU